Organism: Aeromicrobium yanjiei. Proteins placed by automatic annotation (unreviewed entries).

Member: phosphatidylglycerol--prolipoprotein diacylglyceryl transferase (EC 2.5.1.145). Genes: lgt (GEV26_07095, A0A5Q2MJF7)
  L-cysteinyl-[prolipoprotein] + a 1,2-diacyl-sn-glycero-3-phospho-(1'-sn-glycerol) = an S-1,2-diacyl-sn-glyceryl-L-cysteinyl-[prolipoprotein] + sn-glycerol 1-phosphate + H(+) [RHEA:56712]

Pathway: lipoprotein biosynthesis (diacylglyceryl transfer) (protein modification) in Aeromicrobium yanjiei.
